RNA processing > RNA modification > tRNA methylation > tRNA guanosine-methyltransferase (TRM3)
Chlamydomonas reinhardtii, MapMan bin assignment (PLAZA 5.0)

Identifier: 16.5.7.8
Parent bin: RNA processing > RNA modification > tRNA methylation

Genes assigned to this bin (2):
- CHLRE_15g637350v5 (uncharacterized protein)
- CHLRE_01g027350v5 (uncharacterized protein)
